Pyridoxal 5'-phosphate biosynthesis in Ardenticatena maritima

Class: Cofactor biosynthesis. Proteins placed by automatic annotation (unreviewed entries).

Member: pyridoxal 5'-phosphate synthase (glutamine hydrolyzing) (EC 4.3.3.6). Genes: pdxS (ARMA_0615, A0A0M8K7A2)
  aldehydo-D-ribose 5-phosphate + D-glyceraldehyde 3-phosphate + L-glutamine = pyridoxal 5'-phosphate + L-glutamate + phosphate + 3 H2O + H(+) [RHEA:31507]
Member: pyridoxal 5'-phosphate synthase (glutamine hydrolyzing) (EC 4.3.3.6); glutaminase (EC 3.5.1.2). Genes: pdxT (ARMA_0616, A0A0M8K5K9)
  aldehydo-D-ribose 5-phosphate + D-glyceraldehyde 3-phosphate + L-glutamine = pyridoxal 5'-phosphate + L-glutamate + phosphate + 3 H2O + H(+) [RHEA:31507]
  L-glutamine + H2O = L-glutamate + NH4(+) [RHEA:15889]
